AGORA2 Bacteroides cellulosilyticus ERR2221108: Heparan sulfate degradation
Organism: Bacteroides cellulosilyticus ERR2221108
16 reactions.

1. N-sulfoglucosamine sulfohydrolase, heparin degradation, periplasmatic
   Glucosamine 2,6-sulfate + 2 H2O -> D-Glucosamine + H+ + 2 sulfate  (periplasm)

2. Iduronidase, heparin degradation, periplasmatic
   H2O + Heparan sulfate degradation product 1 -> Heparan sulfate degradation product 3 + L-iduronate  (periplasm)

3. N-acetylglucosamine-6-sulfatase, heparin degradation, periplasmatic
   2 H2O + Heparan sulfate degradation product 3 -> 2 H+ + Heparan sulfate degradation product 4 + 2 sulfate  (periplasm)

4. N-acetylglucosamine-3-sulfatase, heparin degradation, periplasmatic
   H2O + Heparan sulfate degradation product 4 -> H+ + Heparan sulfate degradation product 5 + sulfate  (periplasm)

5. N-sulfoglucosamine sulfohydrolase, heparin degradation, periplasmatic
   2 H2O + Heparan sulfate degradation product 5 -> 2 H+ + Heparan sulfate degradation product 6 + 2 sulfate  (periplasm)

6. Alpha-N-acetylglucosaminidase, heparin degradation, periplasmatic
   2 H2O + 2 H+ + Heparan sulfate degradation product 6 -> 2 D-Glucosamine + D-glucuronate  (periplasm)

7. Iduronidase, heparin degradation, periplasmatic
   H2O + Heparan sulfate degradation product 14 -> Heparan sulfate degradation product 15 + L-iduronate  (periplasm)

8. Extracellular beta-galactosidase, heparin degradation, periplasmatic
   2 H2O + Heparan sulfate degradation product 15 -> 2 D-Galactose + Undegradable product Heparan sulfate  (periplasm)

9. Iduronate 2-sulfatase, heparin degradation, periplasmatic
   2 H2O + Heparan sulfate degradation product 2 -> 4 H+ + Heparan sulfate degradation product 7 + 2 sulfate  (periplasm)

10. Iduronidase, heparin degradation, periplasmatic
   H2O + Heparan sulfate degradation product 7 -> Heparan sulfate degradation product 8 + L-iduronate  (periplasm)

11. N-acetylglucosamine-6-sulfatase, heparin degradation, periplasmatic
   H2O + Heparan sulfate degradation product 8 -> H+ + Heparan sulfate degradation product 9 + sulfate  (periplasm)

12. N-acetylglucosamine-3-sulfatase, heparin degradation, periplasmatic
   H2O + Heparan sulfate degradation product 9 -> H+ + Heparan sulfate degradation product 10 + sulfate  (periplasm)

13. N-sulfoglucosamine sulfohydrolase, heparin degradation, periplasmatic
   H2O + Heparan sulfate degradation product 10 -> H+ + Heparan sulfate degradation product 11 + sulfate  (periplasm)

14. Alpha-N-acetylglucosaminidase, heparin degradation, periplasmatic
   H2O + H+ + Heparan sulfate degradation product 11 -> D-Glucosamine + Heparan sulfate degradation product 12  (periplasm)

15. Iduronate 2-sulfatase, periplasmatic
   Dimer GalNAc-IdoA2S + H2O -> Dimer GalNAc-IdoA + H+ + sulfate  (periplasm)

16. L-iduronidase, periplasmatic
   Dimer GalNAc-IdoA + H2O -> N-acetyl-D-galactosamine + L-iduronate  (periplasm)